One subsystem of EMBL GEMs Cryptosporangium aurantiacum DSM 46144, a genome-scale metabolic model of Cryptosporangium aurantiacum DSM 46144: 92 reactions and 4 genes.
The model file names no subsystems; reactions are grouped by the subsystem or pathway that their identifiers have in BiGG, VMH, KEGG or MetaCyc, so a group may be only a fragment of its pathway.

1. 3 hydroxyphenylacetic acid transport via diffusion extracellular to periplasm
   3 Hydroxyphenylacetic acid [extracellular space] ⇌ 3 Hydroxyphenylacetic acid [periplasm]
   Genes: WP_073254967.1 or WP_073266381.1

2. Acetate transport via diffusion (extracellular to periplasm)
   Acetate [extracellular space] ⇌ Acetate [periplasm]
   Genes: WP_084742329.1

3. Alpha-ketoglutarate transport via diffusion (extracellular to periplasm)
   2-Oxoglutarate [extracellular space] ⇌ 2-Oxoglutarate [periplasm]

4. AMP transport via diffusion (extracellular to periplasm)
   AMP [extracellular space] ⇌ AMP [periplasm]

5. L-arginine transport via diffusion (extracellular to periplasm)
   L-Arginine [extracellular space] ⇌ L-Arginine [periplasm]

6. Arsenite transport via diffusion (extracellular to periplasm)
   Arsenite [extracellular space] ⇌ Arsenite [periplasm]

7. L-aspartate transport via diffusion (extracellular to periplasm)
   L-Aspartate [extracellular space] ⇌ L-Aspartate [periplasm]

8. Butanesulfonate transport via diffusion (extracellular to periplasm)
   Butanesulfonate [extracellular space] ⇌ Butanesulfonate [periplasm]
   Genes: WP_084742329.1

9. Butyrate transport via diffusion (extracellular to periplasm)
   Butyrate (n-C4:0) [extracellular space] ⇌ Butyrate (n-C4:0) [periplasm]
   Genes: WP_084742329.1

10. Calcium (Ca+2) transport via diffusion (extracellular to periplasm), EC 3.6.3.8
   Calcium [extracellular space] ⇌ Calcium [periplasm]
   Genes: WP_084742329.1

11. Cadmium (Cd+2) transport via diffusion (extracellular to periplasm)
   Cadmium [extracellular space] ⇌ Cadmium [periplasm]
   Genes: WP_084742329.1

12. L-Cysteinylglycine transport via diffusion (extracellular to periplasm)
   Cys-Gly [extracellular space] ⇌ Cys-Gly [periplasm]

13. Chitobiose transport via diffusion (extracellular to periplasm)
   N,N'-diacetylchitobiose [extracellular space] ⇌ N,N'-diacetylchitobiose [periplasm]

14. Cellobiose transport transport via diffusion extracellular to periplasm
   Cellobiose [extracellular space] ⇌ Cellobiose [periplasm]
   Genes: WP_073254967.1 or WP_073266381.1

15. Cellobiose transport via permease
   Cellobiose [periplasm] → Cellobiose [cytosol]

16. Chloride (Cl-1) transport via diffusion (extracellular to periplasm)
   Chloride [extracellular space] ⇌ Chloride [periplasm]
   Genes: WP_084742329.1

17. CMP transport via diffusion (extracellular to periplasm)
   CMP [extracellular space] ⇌ CMP [periplasm]

18. CO2 transport via diffusion (extracellular to periplasm)
   CO2 [extracellular space] ⇌ CO2 [periplasm]
   Genes: WP_084742329.1

19. Cobalt (Co+2) transport via diffusion (extracellular to periplasm)
   Co2+ [extracellular space] ⇌ Co2+ [periplasm]
   Genes: WP_084742329.1

20. Copper (Cu+2) transport via diffusion (extracellular to periplasm)
   Cu2+ [extracellular space] ⇌ Cu2+ [periplasm]
   Genes: WP_084742329.1

21. Copper (Cu+1) transport via diffusion (extracellular to periplasm)
   Cu+ [extracellular space] ⇌ Cu+ [periplasm]
   Genes: WP_084742329.1

22. D-Alanine transport via diffusion (extracellular to periplasm)
   D-Alanine [extracellular space] ⇌ D-Alanine [periplasm]

23. DAMP transport via diffusion (extracellular to periplasm)
   DAMP [extracellular space] ⇌ DAMP [periplasm]

24. D-arabinose transport via diffusion (extracellular to periplasm)
   D Arabinose [extracellular space] ⇌ D Arabinose [periplasm]
   Genes: WP_073254967.1 or WP_073266381.1

25. Decanoate transport via diffusion (extracellular to periplasm)
   Decanoate (n-C10:0) [extracellular space] ⇌ Decanoate (n-C10:0) [periplasm]

26. DCMP transport via diffusion (extracellular to periplasm)
   DCMP [extracellular space] ⇌ DCMP [periplasm]

27. DGMP transport via diffusion (extracellular to periplasm)
   DGMP [extracellular space] ⇌ DGMP [periplasm]

28. Deoxyguanosine transport via diffusion (extracellular to periplasm)
   Deoxyguanosine [extracellular space] ⇌ Deoxyguanosine [periplasm]

29. D-lactate transport via diffusion (extracellular to periplasm)
   D-Lactate [extracellular space] ⇌ D-Lactate [periplasm]

30. Deoxyribose transport via diffusion extracellular to periplasm
   Deoxyribose [extracellular space] ⇌ Deoxyribose [periplasm]
   Genes: WP_073254967.1

31. DTMP transport via diffusion (extracellular to periplasm)
   DTMP [extracellular space] ⇌ DTMP [periplasm]

32. Ethanesulfonate transport via diffusion (extracellular to periplasm)
   Ethanesulfonate [extracellular space] ⇌ Ethanesulfonate [periplasm]
   Genes: WP_084742329.1

33. Ethanol transport via diffusion (extracellular to periplasm)
   Ethanol [extracellular space] ⇌ Ethanol [periplasm]
   Genes: WP_084742329.1

34. Iron (II) transport via diffusion (extracellular to periplasm)
   Fe2+ [extracellular space] ⇌ Fe2+ [periplasm]
   Genes: WP_084742329.1

35. Iron (III) transport via diffusion (extracellular to periplasm)
   Fe3+ [extracellular space] ⇌ Fe3+ [periplasm]
   Genes: WP_084742329.1

36. Formamide transport via diffusion extracellular to periplasm
   Formamide [extracellular space] ⇌ Formamide [periplasm]
   Genes: WP_073254967.1

37. Formate transport via diffusion (extracellular to periplasm)
   Formate [extracellular space] ⇌ Formate [periplasm]
   Genes: WP_084742329.1

38. Fumarate transport via diffusion (extracellular to periplasm)
   Fumarate [extracellular space] ⇌ Fumarate [periplasm]

39. D-galacturonate transport via diffusion (extracellular to periplasm)
   D-Galacturonate [extracellular space] ⇌ D-Galacturonate [periplasm]
   Genes: WP_084742329.1

40. D-glucuronat transport via diffusion (extracellular to periplasm)
   D-Glucuronate [extracellular space] ⇌ D-Glucuronate [periplasm]
   Genes: WP_084742329.1

41. Glycerol transport via diffusion (extracellular to periplasm)
   Glycerol [extracellular space] ⇌ Glycerol [periplasm]
   Genes: WP_084742329.1

42. GMP transport via diffusion (extracellular to periplasm)
   GMP [extracellular space] ⇌ GMP [periplasm]

43. H2O transport via diffusion (extracellular to periplasm)
   H2O [extracellular space] ⇌ H2O [periplasm]
   Genes: WP_084741874.1 or WP_084742329.1 (can also be spontaneous)

44. Hydrogen transport via diffusion (extracellular to periplasm)
   H2 [extracellular space] ⇌ H2 [periplasm]
   Genes: WP_084742329.1

45. Proton transport via diffusion (extracellular to periplasm)
   H+ [extracellular space] ⇌ H+ [periplasm]
   Genes: WP_084742329.1

46. Hypoxanthine transport via diffusion (extracellular to periplasm)
   Hypoxanthine [extracellular space] ⇌ Hypoxanthine [periplasm]
   Genes: WP_084742329.1

47. L-isoleucine transport via diffusion (extracellular to periplasm)
   L-Isoleucine [extracellular space] ⇌ L-Isoleucine [periplasm]
   Genes: WP_084742329.1

48. IMP transport via diffusion (extracellular to periplasm)
   IMP [extracellular space] ⇌ IMP [periplasm]

49. Inositol transport via diffusion (extracellular to periplasm)
   Myo-Inositol [extracellular space] ⇌ Myo-Inositol [periplasm]

50. Isethionate transport via diffusion (extracellular to periplasm)
   Isethionic acid [extracellular space] ⇌ Isethionic acid [periplasm]
   Genes: WP_084742329.1

51. Potassium transport via diffusion (extracellular to periplasm)
   Potassium [extracellular space] ⇌ Potassium [periplasm]
   Genes: WP_084742329.1

52. L-leucine transport via diffusion (extracellular to periplasm)
   L-Leucine [extracellular space] ⇌ L-Leucine [periplasm]
   Genes: WP_084742329.1

53. L-lactate transport via diffusion (extracellular to periplasm)
   L-Lactate [extracellular space] ⇌ L-Lactate [periplasm]

54. L-lysine transport via diffusion (extracellular to periplasm)
   L-Lysine [extracellular space] ⇌ L-Lysine [periplasm]
   Genes: WP_084742329.1

55. D-Malate transport via diffusion (extracellular to periplasm)
   D-Malate [extracellular space] ⇌ D-Malate [periplasm]

56. Malate transport via diffusion (extracellular to periplasm)
   L-Malate [extracellular space] ⇌ L-Malate [periplasm]

57. Methanol transport via diffusion (extracellular to periplasm)
   Methanol [extracellular space] ⇌ Methanol [periplasm]
   Genes: WP_084742329.1

58. Magnesium (Mg+2) transport via diffusion (extracellular to periplasm)
   Magnesium [extracellular space] ⇌ Magnesium [periplasm]
   Genes: WP_084742329.1

59. Manganese (Mn+2) transport via diffusion (extracellular to periplasm)
   Mn2+ [extracellular space] ⇌ Mn2+ [periplasm]
   Genes: WP_084742329.1

60. Molybdate transport via diffusion (extracellular to periplasm)
   Molybdate [extracellular space] ⇌ Molybdate [periplasm]
   Genes: WP_084742329.1

61. Methanesulfonate transport via diffusion (extracellular to periplasm)
   Methanesulfonate [extracellular space] ⇌ Methanesulfonate [periplasm]
   Genes: WP_084742329.1

62. Sodium transport via diffusion (extracellular to periplasm)
   Sodium [extracellular space] ⇌ Sodium [periplasm]
   Genes: WP_084742329.1

63. Ammonia transport via diffusion (extracellular to periplasm)
   Ammonium [extracellular space] ⇌ Ammonium [periplasm]
   Genes: WP_084742329.1 (can also be spontaneous)

64. Nickel transport via diffusion (extracellular to periplasm)
   Nickel [extracellular space] ⇌ Nickel [periplasm]
   Genes: WP_084742329.1

65. Nitrite transport via diffusion (extracellular to periplasm)
   Nitrite [extracellular space] ⇌ Nitrite [periplasm]
   Genes: WP_084742329.1

66. Nitrate transport via diffusion (extracellular to periplasm)
   Nitrate [extracellular space] ⇌ Nitrate [periplasm]
   Genes: WP_084742329.1

67. Oxaloacetate transport via diffusion extracellular to periplasm, EC 5.3.2.2
   Oxaloacetate [extracellular space] ⇌ Oxaloacetate [periplasm]
   Genes: WP_073254967.1

68. Octanoate transport via diffusion (extracellular to periplasm)
   Octanoate (n-C8:0) [extracellular space] ⇌ Octanoate (n-C8:0) [periplasm]

69. Orotate transport via diffusion (extracellular to periplasm)
   Orotate [extracellular space] ⇌ Orotate [periplasm]

70. Phosphate transport via diffusion (extracellular to periplasm)
   Phosphate [extracellular space] ⇌ Phosphate [periplasm]
   Genes: WP_084742329.1

71. Propionate transport via diffusion
   Propionate (n-C3:0) [extracellular space] ⇌ Propionate (n-C3:0) [periplasm]
   Genes: WP_084742329.1

72. L-Prolinylglycine transport via diffusion (extracellular to periplasm)
   L-Prolinylglycine [extracellular space] ⇌ L-Prolinylglycine [periplasm]

73. Putrescine transport via diffusion (extracellular to periplasm)
   Putrescine [extracellular space] ⇌ Putrescine [periplasm]

74. Pyruvate transport via diffusion (extracellular to periplasm)
   Pyruvate [extracellular space] ⇌ Pyruvate [periplasm]
   Genes: WP_084742329.1

75. Raffinose transport transport via diffusion extracellular to periplasm
   Raffinose [extracellular space] ⇌ Raffinose [periplasm]
   Genes: WP_073254967.1 or WP_073266381.1

76. Ribose transport via diffusion (extracellular to periplasm)
   D-Ribose [extracellular space] ⇌ D-Ribose [periplasm]

77. Shikimate transport via diffusion (extracellular to periplasm)
   Shikimate [extracellular space] ⇌ Shikimate [periplasm]

78. Sulfate transport via diffusion (extracellular to periplasm)
   Sulfate [extracellular space] ⇌ Sulfate [periplasm]
   Genes: WP_084742329.1

79. Spermidine transport via diffusion (extracellular to periplasm)
   Spermidine [extracellular space] ⇌ Spermidine [periplasm]

80. Succinate transport via diffusion (extracellular to periplasm)
   Succinate [extracellular space] ⇌ Succinate [periplasm]

81. Sulfoaceate transport via diffusion (extracellular to periplasm)
   Sulfoacetate [extracellular space] ⇌ Sulfoacetate [periplasm]
   Genes: WP_084742329.1

82. D-tartrate transport via diffusion (extracellular to periplasm)
   D-tartrate [extracellular space] ⇌ D-tartrate [periplasm]

83. Taurine transport via diffusion (extracellular to periplasm)
   Taurine [extracellular space] ⇌ Taurine [periplasm]
   Genes: WP_084742329.1

84. Tetrathionate transport via diffusion extracellular to periplasm
   Tetrathionate [extracellular space] ⇌ Tetrathionate [periplasm]
   Genes: WP_073254967.1

85. Thiosulfate transport via diffusion (extracellular to periplasm)
   Thiosulfate [extracellular space] ⇌ Thiosulfate [periplasm]
   Genes: WP_084742329.1

86. UMP transport via diffusion (extracellular to periplasm)
   UMP [extracellular space] ⇌ UMP [periplasm]

87. Uracil transport via diffusion (extracellular to periplasm)
   Uracil [extracellular space] ⇌ Uracil [periplasm]

88. L-valine transport via diffusion (extracellular to periplasm)
   L-Valine [extracellular space] ⇌ L-Valine [periplasm]
   Genes: WP_084742329.1

89. XMP transport via diffusion (extracellular to periplasm)
   Xanthosine 5'-phosphate [extracellular space] ⇌ Xanthosine 5'-phosphate [periplasm]

90. D-xylose transport via diffusion (extracellular to periplasm)
   D-Xylose [extracellular space] ⇌ D-Xylose [periplasm]

91. L-xylulose transport via diffusion (extracellular to periplasm)
   L-Xylulose [extracellular space] ⇌ L-Xylulose [periplasm]

92. Zinc (Zn+2) transport via diffusion (extracellular to periplasm)
   Zinc [extracellular space] ⇌ Zinc [periplasm]
   Genes: WP_084742329.1

Subsystem: Transport, Outer Membrane Porin